5-phospho-alpha-D-ribose 1-diphosphate biosynthesis in Alkalibacterium subtropicum

Class: Metabolic intermediate biosynthesis. Proteins placed by automatic annotation (unreviewed entries).

Sub-pathway: 5-phospho-alpha-D-ribose 1-diphosphate from D-ribose 5-phosphate (route I)
Step 1 of 1: ribose-phosphate diphosphokinase (EC 2.7.6.1). Genes: prs (SAMN04488102_10222, A0A1I1FA46), prs (SAMN04488102_11236, A0A1I1KH08)
  D-ribose 5-phosphate + ATP = 5-phospho-alpha-D-ribose 1-diphosphate + AMP + H(+) [RHEA:15609]

Not placed at a step:
Member: phosphopentomutase (EC 5.4.2.7). Genes: deoB (SAMN04488102_101240, A0A1I1ELR8)
  alpha-D-ribose 1-phosphate = D-ribose 5-phosphate [RHEA:18793]
  2-deoxy-alpha-D-ribose 1-phosphate = 2-deoxy-D-ribose 5-phosphate [RHEA:27658]
